# Protein homeostasis > ubiquitin-proteasome system > ubiquitin-fold protein deconjugation > SUMO deconjugation > protease (SPF)

Organism: Brassica rapa
Source: MapMan bin assignment (PLAZA 5.0)

Genes assigned to this bin (3):
- BraA01t00453Z
- BraA06t23852Z
- BraA08t35351Z

Identifier: 19.2.3.2.2
Parent bin: Protein homeostasis > ubiquitin-proteasome system > ubiquitin-fold protein deconjugation > SUMO deconjugation
